One subsystem of EMBL GEMs Bacillus acidiproducens DSM 23148, a genome-scale metabolic model of Bacillus acidiproducens DSM 23148: 6 reactions and 8 genes.
The model file names no subsystems; reactions are grouped by the subsystem or pathway that their identifiers have in BiGG, VMH, KEGG or MetaCyc, so a group may be only a fragment of its pathway.

- Dihydroxyacetone phosphate -> Methylglyoxal + Phosphate in the cytosol. Methylglyoxal synthase (EC 4.2.3.3), encoded by WP_018660371.1 or WP_018664420.1 (can also be spontaneous).
- H+ + Methylglyoxal + NADPH -> Acetol + NADP+ in the cytosol. Aldose reductase (methylglyoxal) (EC 1.1.1.-), encoded by WP_018661875.1 or WP_018661879.1.
- H+ + Methylglyoxal + NADH -> D-Lactaldehyde + NAD+ in the cytosol. D-Lactaldehyde:NAD+ 1-oxidoreductase (EC 1.1.1.79), encoded by WP_018665539.1.
- H+ + D-Lactaldehyde + NADH <-> (R)-Propane-1,2-diol + NAD+ in the cytosol. Lacaldehyde reductase (R-propane-1,2-diol forming) (EC 1.1.1.77), encoded by WP_018665242.1.
- Reduced glutathione + Methylglyoxal -> (R)-S-Lactoylglutathione in the cytosol. Lactoylglutathione lyase (EC 4.4.1.5), encoded by WP_018664800.1.
- H2O + (R)-S-Lactoylglutathione -> Reduced glutathione + H+ + D-Lactate in the cytosol. Hydroxyacylglutathione hydrolase (EC 3.1.2.6), encoded by WP_018661525.1.

Genes: WP_018661875.1, WP_018661879.1, WP_018661525.1, WP_018665539.1, WP_018665242.1, WP_018664800.1, WP_018660371.1, WP_018664420.1

Subsystem: Methylglyoxal Metabolism